Organism: Candidatus Nitronauta litoralis, genome GCA_015698285.1 (Other_Bacteria); 3 of 4 orthologous groups of one pathway present.

- ProB, Glutamate 5-kinase (COG0263; EC 2.7.2.11): G3M70_01070 (QPJ63666.1, 390 aa)
  L-glutamate + ATP = L-glutamyl 5-phosphate + ADP
- ProA, Gamma-glutamyl phosphate reductase (COG0014; EC 1.2.1.41): G3M70_15475 (QPJ63198.1, 438 aa)
  L-glutamate 5-semialdehyde + phosphate + NADP(+) = L-glutamyl 5-phosphate + NADPH + H(+)
- ProC, Pyrroline-5-carboxylate reductase (COG0345; EC 1.5.1.2): G3M70_01545 (QPJ60639.1, 271 aa)
  (1) L-proline + NAD(+) = (S)-1-pyrroline-5-carboxylate + NADH + 2 H(+). (2) L-proline + NADP(+) = (S)-1-pyrroline-5-carboxylate + NADPH + 2 H(+)
Not found in this genome: OCDMu (COG2423)

Pathway or system: Proline biosynthesis.
